Pathway: Biosynthesis of vancomycin group antibiotics - Ectopseudomonas oleovorans
KEGG pathway ppse01055
Organism: Ectopseudomonas oleovorans (Prokaryotes > Bacteria > other Gammaproteobacteria > Ectopseudomonas)
The steps and any description are KEGG's general ones. This genome's genes are matched to them by orthology.
Class: Metabolism > Metabolism of terpenoids and polyketides

Reactions:
* dTDP-glucose => dTDP-4-oxo-6-deoxy-D-glucose. dTDP-glucose <=> dTDP-4-oxo-6-deoxy-D-glucose + H2O (R06513, EC 4.2.1.46). Catalysed by dTDP-glucose 4,6-dehydratase: rffG (BN5_4135).
* (S)-4-Hydroxymandelate => 4-Hydroxyphenylglyoxylate. (S)-4-Hydroxymandelate + Oxygen <=> 4-Hydroxyphenylglyoxylate + Hydrogen peroxide (R06633, EC 1.1.3.46). Catalysed by 4-hydroxymandelate oxidase: glcD3 (BN5_0696).
